AMP biosynthesis via salvage pathway in Mycobacterium lepromatosis

Class: Purine metabolism. Proteins placed by automatic annotation (unreviewed entries).

Sub-pathway: AMP from ADP
Step 1 of 1: adenylate kinase (EC 2.7.4.3). Genes: kad (MLPM_1832, A0A0F4EQJ2)
  AMP + ATP = 2 ADP [RHEA:12973]
